Selenocompound metabolism - Ceratosolen solmsi marchali (fig wasp)
KEGG pathway csol00450
Organism: Ceratosolen solmsi marchali (fig wasp) (Eukaryotes > Animals > Insects > Hymenoptera)
Projected from a reference pathway through KEGG orthologs, so not all of it need apply to this organism.
Class: Metabolism > Metabolism of other amino acids

## Reactions
- Hydrogen selenide => Selenophosphoric acid. ATP + Hydrogen selenide + H2O <=> AMP + Selenophosphoric acid + Orthophosphate (R03595, EC 2.7.9.3). Catalysed by selenide, water dikinase: Sps1 (105367761).
- Selenate => Adenylyl selenate. ATP + Selenate <=> Diphosphate + Adenylyl selenate (R04929, EC 2.7.7.4). Catalysed by 3'-phosphoadenosine 5'-phosphosulfate synthase: Papss (105367285).
- Se-Methyl-L-selenocysteine => Methaneselenol. Se-Methyl-L-selenocysteine + H2O <=> Pyruvate + Ammonia + Methaneselenol (R09366, EC 4.4.1.1, 4.4.1.13). Catalysed by kynurenine---oxoglutarate transaminase / cysteine-S-conjugate beta-lyase / glutamine---phenylpyruvate transaminase: 105363748, Kyat (105368667); cystathionine gamma-lyase: Cth (105365054).
- Se-Methyl-L-selenocysteine => Methylselenopyruvate. Se-Methyl-L-selenocysteine + 4-Methylthio-2-oxobutanoic acid <=> Methylselenopyruvate + L-Methionine (R09373, EC 2.6.1.-). Catalysed by kynurenine---oxoglutarate transaminase / cysteine-S-conjugate beta-lyase / glutamine---phenylpyruvate transaminase: 105363748, Kyat.
- L-Selenocystathionine => Selenohomocysteine. L-Selenocystathionine + H2O <=> Selenohomocysteine + Ammonia + Pyruvate (R04941, EC 4.4.1.13). Catalysed by kynurenine---oxoglutarate transaminase / cysteine-S-conjugate beta-lyase / glutamine---phenylpyruvate transaminase: 105363748, Kyat.
- L-Selenomethionine => Methaneselenol. L-Selenomethionine + H2O <=> Methaneselenol + Ammonia + 2-Oxobutanoate (R04770, EC 4.4.1.1). Catalysed by cystathionine gamma-lyase: Cth.
- L-Selenomethionine => Selenomethionyl-tRNA(Met). ATP + L-Selenomethionine + tRNA(Met) <=> AMP + Diphosphate + Selenomethionyl-tRNA(Met) (R04773, EC 6.1.1.10). Catalysed by methionyl-tRNA synthetase: MetRS-m (105367401), MetRS (105364165).
- Selenite => Hydrogen selenide. Hydrogen selenide + 3 NADP+ + 3 H2O <=> Selenite + 3 NADPH + 5 H+ (R03596, EC 1.8.1.9). Catalysed by thioredoxin reductase (NADPH): Trxr1 (105359924).
- Methylselenic acid => Methaneselenol. 2 NADPH + 2 H+ + Methylselenic acid <=> 2 NADP+ + 2 H2O + Methaneselenol (R09372, EC 1.8.1.9). Catalysed by thioredoxin reductase (NADPH): Trxr1.
